GMP biosynthesis in Sulfurimicrobium lacus

Class: Purine metabolism. Proteins placed by automatic annotation (unreviewed entries).

Sub-pathway: GMP from XMP (L-Gln route)
Step 1 of 1: GMP synthase (glutamine-hydrolyzing) (EC 6.3.5.2). Genes: guaA (SKTS_20310, A0A6F8VEF8)
  XMP + L-glutamine + ATP + H2O = GMP + L-glutamate + AMP + diphosphate + 2 H(+) [RHEA:11680]
